Organism: Bifidobacterium apousia. Proteins placed by automatic annotation (unreviewed entries).

Member: tRNA (guanine(46)-N(7))-methyltransferase (EC 2.1.1.33). Genes: trmB (FPK30_02315, A0A556R5Y8)
  guanosine(46) in tRNA + S-adenosyl-L-methionine = N(7)-methylguanosine(46) in tRNA + S-adenosyl-L-homocysteine [RHEA:42708]

Pathway: N(7)-methylguanine-tRNA biosynthesis (trna modification) in Bifidobacterium apousia.
